A KEGG organism pathway
Organism: Teredinibacter turnerae (Prokaryotes > Bacteria > other Gammaproteobacteria > Teredinibacter)
Genes are placed on KEGG's reference pathway by orthology. The organism may not use every step.

[Reactions]
  Trinitrotoluene => 4-Hydroxylamino-2,6-dinitrotoluene. Trinitrotoluene + 2 NADPH + 2 H+ <=> 4-Hydroxylamino-2,6-dinitrotoluene + 2 NADP+ + H2O (R08014, EC 1.-.-.-). Catalysed by N-ethylmaleimide reductase: TERTU_2152.
  Trinitrotoluene => 4-Hydroxylamino-2,6-dinitrotoluene. Trinitrotoluene + 2 NADH + 2 H+ <=> 4-Hydroxylamino-2,6-dinitrotoluene + 2 NAD+ + H2O (R08017, EC 1.-.-.-). Catalysed by N-ethylmaleimide reductase: TERTU_2152.
  Trinitrotoluene => 2-Hydroxylamino-4,6-dinitrotoluene. Trinitrotoluene + 2 NADH + 2 H+ <=> 2-Hydroxylamino-4,6-dinitrotoluene + 2 NAD+ + H2O (R08042, EC 1.-.-.-). Catalysed by N-ethylmaleimide reductase: TERTU_2152.

This pathway is Nitrotoluene degradation - Teredinibacter turnerae.
KEGG pathway ttu00633
Class: Metabolism > Xenobiotics biodegradation and metabolism
